Weissella thailandensis fsh4-2

Carbohydrate-active enzymes of this genome, by CAZy family (locus or protein name [GenBank protein]).
Taxonomy ID: 1056112
Lineage: cellular organisms; Bacteria; Bacillati; Bacillota; Bacilli; Lactobacillales; Lactobacillaceae; Weissella; Weissella thailandensis
Glycoside Hydrolases (GH) in 17 proteins; GlycosylTransferases (GT) in 15 proteins; Carbohydrate Esterases (CE) in 1 proteins; Carbohydrate-Binding Modules (CBM) in 2 proteins

GH2 (2): WT2_00302 [CCC56307.1]; WT2_00492 [CCC56497.1]
GH13 (2): WT2_00201 [CCC56207.1]; WT2_00941 [CCC56938.1]
GH25 (3): WT2_00247 [CCC56253.1]; WT2_00823 [CCC56821.1]; WT2_01139 [CCC57133.1]
GH32 (1): WT2_01160 [CCC57154.1]
GH36 (1): WT2_01126 [CCC57120.1]
GH42 (1): WT2_00503 [CCC56508.1]
GH51 (1): WT2_00919 [CCC56916.1]
GH65 (2): WT2_00186 [CCC56192.1]; WT2_01155 [CCC57149.1]
GH73 (1): WT2_01266 [CCC57257.1]
GH127 (1): WT2_00381 [CCC56386.1]
GHnc (2): WT2_00250 [CCC56256.1]; WT2_01135 [CCC57129.1]
GT2 (4): WT2_00833 [CCC56831.1]; WT2_00574 [CCC56574.1]; WT2_00834 [CCC56832.1]; WT2_00572 (fragment) [CCC56572.1]
GT4 (4): WT2_00015 [CCC56026.1]; WT2_00016 [CCC56027.1]; WT2_00521 [CCC56526.1]; WT2_00522 [CCC56527.1]
GT4+GT4 (1): WT2_00535 [CCC56535.1]
GT28 (1): WT2_01447 [CCC57428.1]
GT51 (2): WT2_00226 [CCC56232.1]; WT2_00580 [CCC56580.1]
GT111 (1): WT2_00829 [CCC56827.1]
GT119 (2): WT2_01175 [CCC57169.1]; WT2_00364 [CCC56369.1]
CE9 (1): WT2_00358 [CCC56363.1]
CBM50 (2): WT2_01273 [CCC57264.1]; WT2_00557 [CCC56557.1]